Urate degradation in Carassius auratus

Class: Purine metabolism. Proteins placed by automatic annotation (unreviewed entries).

Sub-pathway: (S)-allantoin from urate
Step 1 of 3: factor independent urate hydroxylase (EC 1.7.3.3). Genes: uox (A0A6P6KW78)
  urate + O2 + H2O = 5-hydroxyisourate + H2O2 [RHEA:21368]
Step 3 of 3: 2-oxo-4-hydroxy-4-carboxy-5-ureidoimidazoline decarboxylase (EC 4.1.1.97). Genes: urad (A0A6P6J7J2), LOC113066263 (A0A6P6MD54)
  5-hydroxy-2-oxo-4-ureido-2,5-dihydro-1H-imidazole-5-carboxylate + H(+) = (S)-allantoin + CO2 [RHEA:26301]
